One subsystem of 2094119.3 (emmamglass/ProbioticsAndWomensHealth), a genome-scale metabolic model of Mycobacterium basiliense: 15 reactions and 20 genes.
The model file names no subsystems; reactions are grouped by the subsystem or pathway that their identifiers have in BiGG, VMH, KEGG or MetaCyc, so a group may be only a fragment of its pathway.
Identifiers like rbar:AWN76_000305 are KEGG genes, often of other species, which seem to stand in for this genome's matching genes.

1. chitobiose N-acetylglucosaminohydrolase, EC 3.2.1.52
   Chitobiose + H2O ⇌ 2 N-Acetyl-beta-D-glucosamine  (cytosol)
   Genes: rbar:AWN76_000305 or aak:AA2016_0161 or mmi:MMAR_0499 or aaxa:NCTC10138_00181 or pth:PTH_2281 or sru:SRU_0372

2. N-Acetyl-D-glucosamine-6-phosphate amidohydrolase, EC 3.5.1.25
   N-Acetyl-D-glucosamine 6-phosphate + H2O ⇌ Acetate + D-Glucosamine phosphate  (cytosol)
   Genes: salo:EF888_04960 or mmae:MMARE11_11500 or phw:G7075_16130

3. Phosphoglucosamine Mutase, EC 5.4.2.10
   D-Glucosamine phosphate ⇌ D-Glucosamine1-phosphate  (cytosol)
   Genes: mkn:MKAN_20105

4. Glucosamine-1-Phosphate N-Acetyltransferase, EC 2.3.1.157
   Acetyl-CoA + D-Glucosamine1-phosphate → CoA + H+ + N-Acetyl-D-glucosamine1-phosphate  (cytosol)
   Genes: mkn:MKAN_08500

5. Udp-N-Acetylglucosamine Diphosphorylase, EC 2.7.7.23
   N-Acetyl-D-glucosamine1-phosphate + UTP ⇌ PPi + UDP-N-acetylglucosamine  (cytosol)
   Genes: mkn:MKAN_08500

6. Phosphoenolpyruvate:Udp-N-Acetyl-D-Glucosamine 1-Carboxyvinyl-Transferase, EC 2.5.1.7
   UDP-N-acetylglucosamine + Phosphoenolpyruvate → UDP-N-acetylglucosamine enolpyruvate + Phosphate  (cytosol)
   Genes: mkn:MKAN_06315

7. UDP-N-acetylmuramate:NADP+ oxidoreductase, EC 1.1.1.158, 1.3.1.98
   NADP + UDP-MurNAc ⇌ NADPH + H+ + UDP-N-acetylglucosamine enolpyruvate  (cytosol)
   Genes: mmi:MMAR_0808

8. UDP-N-acetylmuramate:NADP+ oxidoreductase, EC 1.1.1.158, 1.3.1.98
   UDP-MurNAc + NAD ⇌ NADH + H+ + UDP-N-acetylglucosamine enolpyruvate  (cytosol)
   Genes: mmi:MMAR_0808

9. acetyl-CoA:UDP-4-amino-4,6-dideoxy-N-acetyl-beta-L-altrosamine 4-N-acetyltransferase, EC 2.3.1.-, 2.3.1.202
   UDP-2-acetamido-4-amino-2,4,6-trideoxy-beta-L-altrose + Acetyl-CoA → UDP-2,4-bis(acetamido)-2,4,6-trideoxy-beta-L-altropyranose + CoA + H+  (cytosol)
   Genes: gst:HW35_07465

10. CDPglucose 4,6-hydro-lyase, EC 4.2.1.45
   CDP-glucose → CDP-4-dehydro-6-deoxy-D-glucose + H2O  (cytosol)
   Genes: mmi:MMAR_2336

11. CDP-4-dehydro-3,6-dideoxy-D-glucose:NAD+ 3-oxydoreductase, EC 1.17.1.1
   CDP-4-dehydro-3,6-dideoxy-D-glucose + H2O + NAD ⇌ NADH + H+ + CDP-4-dehydro-6-deoxy-D-glucose  (cytosol)
   Genes: mmi:MMAR_2335 or atx:GCD22_01562

12. CDP-4-dehydro-3,6-dideoxy-D-glucose:NADP+ 3-oxydoreductase, EC 1.17.1.1
   H2O + NADP + CDP-4-dehydro-3,6-dideoxy-D-glucose ⇌ NADPH + H+ + CDP-4-dehydro-6-deoxy-D-glucose  (cytosol)
   Genes: mmi:MMAR_2335 or atx:GCD22_01562

13. rxn07474, EC 2.6.1.87, 2.6.1.92
   UDP-L-Ara4O + L-Glutamate ⇌ UDP-L-Ara4N + 2-Oxoglutarate  (cytosol)
   Genes: ded:DHBDCA_p2675

14. UDP-N-acetyl-D-mannosamine:NAD+ 1-oxidoreductase, EC 1.1.1.-, 1.1.1.336
   UDP-N-acetyl-D-mannosamine + H2O + 2 NAD ⇌ UDP-N-acetyl-D-mannosaminouronate + 2 NADH + 3 H+  (cytosol)
   Genes: mmi:MMAR_2309

15. Udp-4-Deoxy-4-Formamido-L-Arabinose:Undecaprenyl-Phosphate 4-Deoxy-4-Formamido-L-Arabinosyltransferase, EC 2.4.2.-, 2.7.8.30
   UDP-L-Ara4FN + H+ + Undecaprenylphosphate ⇌ Undecaprenyl phosphate alpha-L-Ara4FN + UDP  (cytosol)
   Genes: rum:CK1_39250

Subsystem: Amino sugar and nucleotide sugar metabolism